Organism: Solanum lycopersicum
Source: MapMan bin assignment (MapMan store resource 539)

Genes assigned to this bin (1):
- LOC101251518 (general transcription and DNA repair factor IIH subunit TFB1-1)

MapMan bin: RNA biosynthesis > RNA polymerase II-dependent transcription > transcription initiation > TFIIh basal transcription factor complex > core module > component TFB1
Identifier: 15.3.3.5.1.4
Parent bin: RNA biosynthesis > RNA polymerase II-dependent transcription > transcription initiation > TFIIh basal transcription factor complex > core module
